Organism: Streptococcus symci. Proteins placed by automatic annotation (unreviewed entries).

Member: tetrahydrofolate synthase (EC 6.3.2.17). Genes: FJN11_09180 (A0A501P8V0), FJN11_00820 (A0A501PDY3)
  (6S)-5,6,7,8-tetrahydrofolyl-(gamma-L-Glu)(n) + L-glutamate + ATP = (6S)-5,6,7,8-tetrahydrofolyl-(gamma-L-Glu)(n+1) + ADP + phosphate + H(+) [RHEA:10580]
Member: D-alanine--D-alanine ligase (EC 6.3.2.4). Genes: ddl (FJN11_06605, A0A501PAL9)
  2 D-alanine + ATP = D-alanyl-D-alanine + ADP + phosphate + H(+) [RHEA:11224]
Member: UDP-N-acetylmuramate dehydrogenase (EC 1.3.1.98). Genes: murB (FJN11_05650, A0A501P8U2)
  UDP-N-acetyl-alpha-D-muramate + NADP(+) = UDP-N-acetyl-3-O-(1-carboxyvinyl)-alpha-D-glucosamine + NADPH + H(+) [RHEA:12248]
Member: glutamate racemase (EC 5.1.1.3). Genes: racE (FJN11_08645, A0A501P7X1)
  L-glutamate = D-glutamate [RHEA:12813]
Member: UDP-N-acetylmuramoyl-L-alanine--D-glutamate ligase (EC 6.3.2.9). Genes: murD (FJN11_02630, A0A501PDH0)
  UDP-N-acetyl-alpha-D-muramoyl-L-alanine + D-glutamate + ATP = UDP-N-acetyl-alpha-D-muramoyl-L-alanyl-D-glutamate + ADP + phosphate + H(+) [RHEA:16429]
Member: UDP-N-acetylmuramoyl-L-alanyl-D-glutamate--L-lysine ligase (EC 6.3.2.7). Genes: murE (FJN11_06020, A0A501P9U9)
  UDP-N-acetyl-alpha-D-muramoyl-L-alanyl-D-glutamate + L-lysine + ATP = UDP-N-acetyl-alpha-D-muramoyl-L-alanyl-gamma-D-glutamyl-L-lysine + ADP + phosphate + H(+) [RHEA:17969]
Member: UDP-N-acetylglucosamine 1-carboxyvinyltransferase (EC 2.5.1.7). Genes: murA (FJN11_08960, A0A501P8Q8), murA (FJN11_04095, A0A501PEW5)
  phosphoenolpyruvate + UDP-N-acetyl-alpha-D-glucosamine = UDP-N-acetyl-3-O-(1-carboxyvinyl)-alpha-D-glucosamine + phosphate [RHEA:18681]
Member: phospho-N-acetylmuramoyl-pentapeptide-transferase (EC 2.7.8.13). Genes: mraY (FJN11_08740, A0A501P929)
  UDP-N-acetyl-alpha-D-muramoyl-L-alanyl-gamma-D-glutamyl-L-lysyl-D-alanyl-D-alanine + di-trans,octa-cis-undecaprenyl phosphate = Mur2Ac(oyl-L-Ala-gamma-D-Glu-L-Lys-D-Ala-D-Ala)-di-trans,octa-cis-undecaprenyl diphosphate + UMP [RHEA:21920]
Member: undecaprenyldiphospho-muramoylpentapeptide beta-N-acetylglucosaminyltransferase (EC 2.4.1.227). Genes: murG (FJN11_02635, A0A501PEU9)
  Mur2Ac(oyl-L-Ala-gamma-D-Glu-L-Lys-D-Ala-D-Ala)-di-trans,octa-cis-undecaprenyl diphosphate + UDP-N-acetyl-alpha-D-glucosamine = beta-D-GlcNAc-(1->4)-Mur2Ac(oyl-L-Ala-gamma-D-Glu-L-Lys-D-Ala-D-Ala)-di-trans,octa-cis-undecaprenyl diphosphate + UDP + H(+) [RHEA:23192]
Member: UDP-N-acetylmuramate--L-alanine ligase (EC 6.3.2.8). Genes: murC (FJN11_05985, A0A501P8Z1)
  UDP-N-acetyl-alpha-D-muramate + L-alanine + ATP = UDP-N-acetyl-alpha-D-muramoyl-L-alanine + ADP + phosphate + H(+) [RHEA:23372]
Member: UDP-N-acetylmuramoyl-tripeptide--D-alanyl-D-alanine ligase (EC 6.3.2.10). Genes: murF (FJN11_06600, A0A501PB12)
  D-alanyl-D-alanine + UDP-N-acetyl-alpha-D-muramoyl-L-alanyl-gamma-D-glutamyl-meso-2,6-diaminopimelate + ATP = UDP-N-acetyl-alpha-D-muramoyl-L-alanyl-gamma-D-glutamyl-meso-2,6-diaminopimeloyl-D-alanyl-D-alanine + ADP + phosphate + H(+) [RHEA:28374]
  UDP-N-acetyl-alpha-D-muramoyl-L-alanyl-gamma-D-glutamyl-L-lysine + D-alanyl-D-alanine + ATP = UDP-N-acetyl-alpha-D-muramoyl-L-alanyl-gamma-D-glutamyl-L-lysyl-D-alanyl-D-alanine + ADP + phosphate + H(+) [RHEA:16085]
Member: lipid II isoglutaminyl synthase (glutamine-hydrolyzing) (EC 6.3.5.13); glutaminase (EC 3.5.1.2). Genes: gatD (FJN11_02460, A0A501PEU0)
  beta-D-GlcNAc-(1->4)-Mur2Ac(oyl-L-Ala-gamma-D-Glu-L-Lys-D-Ala-D-Ala)-di-trans,octa-cis-undecaprenyl diphosphate + L-glutamine + ATP + H2O = beta-D-GlcNAc-(1->4)-Mur2Ac(oyl-L-Ala-D-isoglutaminyl-L-Lys-D-Ala-D-Ala)-di-trans,octa-cis-undecaprenyl diphosphate + L-glutamate + ADP + phosphate + H(+) [RHEA:57928]
  L-glutamine + H2O = L-glutamate + NH4(+) [RHEA:15889]
Member: lipid II isoglutaminyl synthase (glutamine-hydrolyzing) (EC 6.3.5.13). Genes: murT (FJN11_02465, A0A501PEI1)
  beta-D-GlcNAc-(1->4)-Mur2Ac(oyl-L-Ala-gamma-D-Glu-L-Lys-D-Ala-D-Ala)-di-trans,octa-cis-undecaprenyl diphosphate + L-glutamine + ATP + H2O = beta-D-GlcNAc-(1->4)-Mur2Ac(oyl-L-Ala-D-isoglutaminyl-L-Lys-D-Ala-D-Ala)-di-trans,octa-cis-undecaprenyl diphosphate + L-glutamate + ADP + phosphate + H(+) [RHEA:57928]
  beta-D-GlcNAc-(1->4)-Mur2Ac(oyl-L-Ala-gamma-D-Glu-L-Lys-D-Ala-D-Ala)-di-trans,octa-cis-undecaprenyl diphosphate + ATP = beta-D-GlcNAc-(1->4)-Mur2Ac(oyl-L-Ala-gamma-D-O-P-Glu-L-Lys-D-Ala-D-Ala)-di-trans,octa-cis-undecaprenyl diphosphate + ADP [RHEA:59488]
  beta-D-GlcNAc-(1->4)-Mur2Ac(oyl-L-Ala-gamma-D-O-P-Glu-L-Lys-D-Ala-D-Ala)-di-trans,octa-cis-undecaprenyl diphosphate + NH4(+) = beta-D-GlcNAc-(1->4)-Mur2Ac(oyl-L-Ala-D-isoglutaminyl-L-Lys-D-Ala-D-Ala)-di-trans,octa-cis-undecaprenyl diphosphate + phosphate + H(+) [RHEA:57932]
Other members. Genes: FJN11_05145 (A0A501PAD4)

Pathway: peptidoglycan biosynthesis (cell wall biogenesis) in Streptococcus symci.
